One subsystem of EMBL GEMs Alkalibacter saccharofermentans DSM 14828, a genome-scale metabolic model of Alkalibacter saccharofermentans DSM 14828: 76 reactions and 40 genes.
The model file names no subsystems; reactions are grouped by the subsystem or pathway that their identifiers have in BiGG, VMH, KEGG or MetaCyc, so a group may be only a fragment of its pathway.

- AMP + ATP <-> 2 ADP in the cytosol. Adenylate kinase (EC 2.7.4.3), encoded by WP_073271052.1.
- AMP + GTP <-> ADP + GDP in the cytosol. Adentylate kinase (GTP) (EC 2.7.4.4), encoded by WP_073271052.1.
- ATP -> CAMP + Diphosphate in the cytosol. Adenylate cyclase (EC 4.6.1.1), encoded by WP_073269199.1.
- CAMP + H2O -> AMP + H+ in the cytosol. 3',5'-cyclic-nucleotide phosphodiesterase (EC 3.1.4.53), encoded by WP_073272204.1.
- Adenosine + ATP -> ADP + AMP + H+ in the cytosol. Adenosine kinase (EC 2.7.1.74), encoded by WP_073271052.1.
- 2 ATP + H+ -> P1,P4-Bis(5'-adenosyl) tetraphosphate + Diphosphate in the cytosol. Ap4A synthetase (EC 2.7.7), encoded by WP_084117166.1.
- P1,P4-Bis(5'-adenosyl) tetraphosphate + H2O -> 2 ADP + 2 H+ in the cytosol. Ap4A hydrolase (EC 3.6.1.41), no gene assigned.
- ATP + H+ + H2O -> ITP + Ammonium in the cytosol. ATP amine hydrolysis (spontaneous) (EC 3.5.4.18), spontaneous (no gene).
- AMP + ITP <-> ADP + IDP in the cytosol. Adentylate kinase (ITP), encoded by WP_073271052.1.
- H2O + ITP -> H+ + IDP + Phosphate in the cytosol. Nucleoside-triphosphatase (ITP) (EC 3.6.1.5), encoded by WP_084116760.1.
- H2O + ITP -> H+ + IMP + Diphosphate in the cytosol. Nucleoside triphosphate pyrophosphorylase (itp) (EC 3.6.1.8), encoded by WP_073271114.1 or WP_073271780.1.
- Cytosine + H+ + H2O -> Ammonium + Uracil in the cytosol. Cytosine deaminase (EC 3.5.4.1), encoded by WP_073270384.1.
- Deoxyuridine + Phosphate <-> 2-Deoxy-D-ribose 1-phosphate + Uracil in the cytosol. Deoxyuridine phosphorylase (EC 2.4.2.4), encoded by WP_073269476.1 or WP_073270686.1.
- Deoxyadenosine + Phosphate <-> 2-Deoxy-D-ribose 1-phosphate + Adenine in the cytosol. Purine-nucleoside phosphorylase (Deoxyadenosine) (EC 2.4.2.1), encoded by WP_073269476.1.
- Deoxyguanosine + Phosphate <-> 2-Deoxy-D-ribose 1-phosphate + Guanine in the cytosol. Purine-nucleoside phosphorylase (Deoxyguanosine) (EC 2.4.2.4), encoded by WP_073269476.1.
- Deoxyinosine + Phosphate <-> 2-Deoxy-D-ribose 1-phosphate + Hypoxanthine in the cytosol. Purine-nucleoside phosphorylase (Deoxyinosine) (EC 2.4.2.4), encoded by WP_073269476.1.
- Phosphate + Thymidine <-> 2-Deoxy-D-ribose 1-phosphate + Thymine in the cytosol. Thymidine phosphorylase (EC 2.4.2.4), encoded by WP_073270686.1.
- Hypoxanthine + 5-Phospho-alpha-D-ribose 1-diphosphate -> IMP + Diphosphate in the cytosol. Hypoxanthine phosphoribosyltransferase (Hypoxanthine) (EC 2.4.2.8), encoded by WP_073271141.1.
- Inosine + Phosphate <-> Hypoxanthine + Alpha-D-Ribose 1-phosphate in the cytosol. Purine-nucleoside phosphorylase (Inosine) (EC 2.4.2.15), encoded by WP_073269476.1.
- Adenosine + Phosphate <-> Adenine + Alpha-D-Ribose 1-phosphate in the cytosol. Purine-nucleoside phosphorylase (Adenosine) (EC 2.4.2.1), encoded by WP_073269476.1.
- Adenine + 5-Phospho-alpha-D-ribose 1-diphosphate -> AMP + Diphosphate in the cytosol. Adenine phosphoribosyltransferase (EC 2.4.2.8), encoded by WP_073269042.1 or WP_073271101.1.
- Guanosine + Phosphate <-> Guanine + Alpha-D-Ribose 1-phosphate in the cytosol. Purine-nucleoside phosphorylase (Guanosine) (EC 2.4.2.15), encoded by WP_073269476.1.
- Guanine + 5-Phospho-alpha-D-ribose 1-diphosphate -> GMP + Diphosphate in the cytosol. Guanine phosphoribosyltransferase (EC 2.4.2.8), encoded by WP_073269042.1 or WP_073271101.1 or WP_073271141.1.
- ATP + GMP <-> ADP + GDP in the cytosol. Guanylate kinase (GMP:ATP) (EC 2.7.4.8), encoded by WP_073269064.1.
- Phosphate + Xanthosine <-> Alpha-D-Ribose 1-phosphate + Xanthine in the cytosol. Purine-nucleoside phosphorylase (Xanthosine) (EC 2.4.2.1), encoded by WP_073269476.1.
- Phosphate + Uridine <-> Alpha-D-Ribose 1-phosphate + Uracil in the cytosol. Pyrimidine-nucleoside phosphorylase (uracil) (EC 2.4.2.3), encoded by WP_073270686.1.
- 5-Phospho-alpha-D-ribose 1-diphosphate + Uracil -> Diphosphate + UMP in the cytosol. Uracil phosphoribosyltransferase (EC 2.4.2.9), encoded by WP_073269987.1 or WP_073270987.1.
- ATP + UMP <-> ADP + UDP in the cytosol. UMP kinase (EC 2.7.4.4), encoded by WP_073269106.1 or WP_073271498.1.
- 5-Phospho-alpha-D-ribose 1-diphosphate + Xanthine -> Diphosphate + Xanthosine 5'-phosphate in the cytosol. Xanthine phosphoribosyltransferase (EC 2.4.2.8), encoded by WP_073271697.1.
- Cytidine + H+ + H2O -> Ammonium + Uridine in the cytosol. Cytidine deaminase (EC 3.5.4.5), encoded by WP_073270715.1.
- ATP + CMP <-> ADP + CDP in the cytosol. Cytidylate kinase (CMP) (EC 2.7.4.25), encoded by WP_073271498.1.
- ATP + CDP <-> ADP + CTP in the cytosol. Nucleoside-diphosphate kinase (ATP:CDP) (EC 2.7.4.6), encoded by WP_073270742.1.
- CTP + H2O -> CDP + H+ + Phosphate in the cytosol. Nucleoside-triphosphatase (CTP) (EC 3.6.1.5), encoded by WP_084116760.1.
- CDP + Reduced thioredoxin -> DCDP + H2O + Oxidized thioredoxin in the cytosol. Ribonucleoside-diphosphate reductase (CDP) (EC 1.17.4.1), encoded by WP_073269428.1 or WP_073269715.1.
- ATP + DCMP <-> ADP + DCDP in the cytosol. Cytidylate kinase (dCMP) (EC 2.7.4.25), encoded by WP_073271498.1.
- ATP + DCDP <-> ADP + DCTP in the cytosol. Nucleoside-diphosphate kinase (ATP:dCDP) (EC 2.7.4.6), encoded by WP_073270742.1.
- DCTP + H+ + H2O -> DUTP + Ammonium in the cytosol. DCTP deaminase (EC 3.5.4.13), encoded by WP_073269348.1.
- DUTP + H2O -> DUMP + H+ + Diphosphate in the cytosol. DUTP diphosphatase (EC 3.6.1.23), encoded by WP_073269219.1.
- DUMP + 5,10-Methylenetetrahydrofolate -> 7,8-Dihydrofolate + DTMP in the cytosol. Thymidylate synthase (EC 2.1.1.45), encoded by WP_073271274.1.
- ATP + DTMP <-> ADP + DTDP in the cytosol. DTMP kinase (EC 2.7.4.9), encoded by WP_073269430.1.
- ATP + DTDP <-> ADP + DTTP in the cytosol. Nucleoside-diphosphate kinase (ATP:dTDP) (EC 2.7.4.6), encoded by WP_073270742.1.
- DTTP + H2O -> DTMP + H+ + Diphosphate in the cytosol. Nucleoside triphosphate pyrophosphorylase (dttp) (EC 3.6.1.19), encoded by WP_073271114.1.
- ATP + DUMP <-> ADP + DUDP in the cytosol. Uridylate kinase (dUMP) (EC 2.7.4.9), encoded by WP_073269106.1 or WP_073271498.1.
- ATP + DUDP <-> ADP + DUTP in the cytosol. Nucleoside-diphosphate kinase (ATP:dUDP) (EC 2.7.4.6), encoded by WP_073270742.1.
- DCTP + H2O -> DCMP + H+ + Diphosphate in the cytosol. Nucleoside triphosphate pyrophosphorylase (dctp) (EC 3.6.1.65), encoded by WP_073271114.1.
- DCMP + H2O -> Deoxycytidine + Phosphate in the cytosol. 5'-nucleotidase (dCMP) (EC 3.1.3.89), no gene assigned.
- Deoxycytidine + H+ + H2O -> Deoxyuridine + Ammonium in the cytosol. Deoxycytidine deaminase (EC 3.5.4.5), encoded by WP_073270715.1.
- CTP + H2O -> CMP + H+ + Diphosphate in the cytosol. Nucleoside triphosphate pyrophosphorylase (ctp) (EC 3.6.1.8), encoded by WP_073271114.1.
- CTP + Reduced thioredoxin -> DCTP + H2O + Oxidized thioredoxin in the cytosol. Ribonucleoside triphosphate reductase  CTP (EC 1.17.4.2), encoded by WP_073270224.1 or WP_084116804.1.
- 2 GTP -> 2 Diphosphate + Cyclic diguanosine monophosphate in the cytosol. Diguanylate cyclase, encoded by WP_073270003.1 or WP_073270011.1 or WP_073270564.1 or WP_073270919.1 or WP_073271426.1 or WP_084116808.1 or WP_084116945.1 or WP_084116996.1.
- GTP + H+ + H2O -> Ammonium + XTP in the cytosol. GTP amine hydrolysis (spontaneous), spontaneous (no gene).
- H2O + XTP -> H+ + Diphosphate + Xanthosine 5'-phosphate in the cytosol. Nucleoside triphosphate pyrophosphorylase (xtp) (EC 3.6.1.66), encoded by WP_073271780.1.
- H2O + 5-Phosphoguanylyl(3->5)guanosine -> 2 GMP + H+ in the cytosol. Linear diguanylate phosphodiesterase, no gene assigned.
- ATP + GDP <-> ADP + GTP in the cytosol. Nucleoside-diphosphate kinase (ATP:GDP) (EC 2.7.4.6), encoded by WP_073270742.1.
- ATP + UDP <-> ADP + UTP in the cytosol. Nucleoside-diphosphate kinase (ATP:UDP) (EC 2.7.4.6), encoded by WP_073270742.1.
- H2O + UTP -> H+ + Diphosphate + UMP in the cytosol. Nucleoside triphosphate pyrophosphorylase (utp) (EC 3.6.1.8), encoded by WP_073271114.1.
- Reduced thioredoxin + UTP -> DUTP + H2O + Oxidized thioredoxin in the cytosol. Ribonucleoside triphosphate reductase  UTP (EC 1.17.4.2), encoded by WP_073270224.1 or WP_084116804.1.
- ATP + H+ + Nicotinate D-ribonucleotide <-> Deamino-NAD+ + Diphosphate in the cytosol. Nicotinate-nucleotide adenylyltransferase (EC 2.7.7.18), encoded by WP_073269874.1.
- GTP + H2O -> GDP + H+ + Phosphate in the cytosol. Nucleoside-triphosphatase (GTP) (EC 3.6.5.6), encoded by WP_084116760.1.
- GTP + H2O -> GMP + H+ + Diphosphate in the cytosol. Nucleoside triphosphate pyrophosphorylase (gtp) (EC 3.6.1.8), encoded by WP_073271114.1.
- ATP + H2O -> AMP + H+ + Diphosphate in the cytosol. Nucleoside triphosphate pyrophosphorylase (atp) (EC 3.6.1.8), encoded by WP_073271114.1.
- ADP + Reduced thioredoxin -> DADP + H2O + Oxidized thioredoxin in the cytosol. Ribonucleoside-diphosphate reductase (ADP) (EC 1.17.4.1), encoded by WP_073269428.1 or WP_073269715.1.
- ATP + DAMP <-> ADP + DADP in the cytosol. Deoxyadenylate kinase (EC 2.7.4.3), encoded by WP_073269444.1 or WP_073271052.1.
- ATP + DADP <-> ADP + DATP in the cytosol. Nucleoside-diphosphate kinase (ATP:dADP) (EC 2.7.4.6), encoded by WP_073270742.1.
- DATP + H+ + H2O -> DITP + Ammonium in the cytosol. DATP amine hydrolysis (spontaneous), spontaneous (no gene).
- DITP + H2O -> DIMP + H+ + Diphosphate in the cytosol. Nucleoside triphosphate pyrophosphorylase (ditp) (EC 3.6.1.66), encoded by WP_073271114.1 or WP_073271780.1.
- DIMP + H2O -> Deoxyinosine + Phosphate in the cytosol. 5'-nucleotidase (dIMP), no gene assigned.
- DATP + H2O -> DAMP + H+ + Diphosphate in the cytosol. Nucleoside triphosphate pyrophosphorylase (datp) (EC 3.6.1.19), encoded by WP_073271114.1.
- GDP + Reduced thioredoxin -> DGDP + H2O + Oxidized thioredoxin in the cytosol. Ribonucleoside-diphosphate reductase (GDP) (EC 1.17.4.1), encoded by WP_073269428.1 or WP_073269715.1.
- ATP + DGMP <-> ADP + DGDP in the cytosol. Deoxyguanylate kinase (dGMP:ATP) (EC 2.7.4.8), encoded by WP_073269064.1.
- ATP + DGDP <-> ADP + DGTP in the cytosol. Nucleoside-diphosphate kinase (ATP:dGDP) (EC 2.7.4.6), encoded by WP_073270742.1.
- DGTP + H2O -> DGMP + H+ + Diphosphate in the cytosol. Nucleoside triphosphate pyrophosphorylase (dgtp) (EC 3.6.1.19), encoded by WP_073271114.1.
- DGTP + H2O -> Deoxyguanosine + Inorganic triphosphate in the cytosol. Nucleoside triphosphate tripolyhydrolase (EC 3.1.5.1), encoded by WP_073271449.1.
- Reduced thioredoxin + UDP -> DUDP + H2O + Oxidized thioredoxin in the cytosol. Ribonucleoside-diphosphate reductase (UDP) (EC 1.17.4.1), encoded by WP_073269428.1 or WP_073269715.1.
- ATP + Reduced thioredoxin -> DATP + H2O + Oxidized thioredoxin in the cytosol. Ribonucleoside triphosphate reductase  ATP (EC 1.17.4.2), encoded by WP_073270224.1 or WP_084116804.1.
- GTP + Reduced thioredoxin -> DGTP + H2O + Oxidized thioredoxin in the cytosol. Ribonucleoside triphosphate reductase  GTP (EC 1.17.4.2), encoded by WP_073270224.1 or WP_084116804.1.

Genes: WP_073271052.1, WP_073269199.1, WP_073269042.1, WP_073271101.1, WP_084117166.1, WP_073270384.1, WP_073270715.1, WP_073271498.1, WP_073269444.1, WP_073269348.1, WP_073269064.1, WP_073270003.1, WP_073270011.1, WP_073270564.1, WP_073270919.1, WP_073271426.1, WP_084116808.1, WP_084116945.1, WP_084116996.1, WP_073269430.1, WP_073269476.1, WP_073270686.1, WP_073269219.1, WP_073271141.1, WP_073270742.1, WP_073269874.1, WP_084116760.1, WP_073271114.1, WP_073271780.1, WP_073271449.1, WP_073272204.1, WP_073269428.1, WP_073269715.1, WP_073270224.1, WP_084116804.1, WP_073271274.1, WP_073269106.1, WP_073269987.1, WP_073270987.1, WP_073271697.1

Subsystem: Nucleotide Salvage Pathway